A KEGG organism pathway
Organism: Thermoanaerobacter kivui (Prokaryotes > Bacteria > Clostridia > Thermoanaerobacter)
Genes are placed on KEGG's reference pathway by orthology. The organism may not use every step.

[Reactions]
L-Tyrosine => L-Tyrosyl-tRNA(Tyr). ATP + L-Tyrosine + tRNA(Tyr) <=> AMP + Diphosphate + L-Tyrosyl-tRNA(Tyr) (R02918, EC 6.1.1.1). Catalysed by tyrosyl-tRNA synthetase: tyrS (TKV_c23870).
L-Alanine => L-Alanyl-tRNA. ATP + L-Alanine + tRNA(Ala) <=> AMP + Diphosphate + L-Alanyl-tRNA (R03038, EC 6.1.1.7). Catalysed by alanyl-tRNA synthetase: alaS (TKV_c11610).
L-Arginine => L-Arginyl-tRNA(Arg). ATP + L-Arginine + tRNA(Arg) <=> AMP + Diphosphate + L-Arginyl-tRNA(Arg) (R03646, EC 6.1.1.19). Catalysed by arginyl-tRNA synthetase: argS (TKV_c22780).
L-Asparaginyl-tRNA(Asn) => L-Aspartyl-tRNA(Asn). L-Asparaginyl-tRNA(Asn) + L-Glutamate + Orthophosphate + ADP <=> L-Aspartyl-tRNA(Asn) + L-Glutamine + ATP + H2O (R04212, EC 6.3.5.6). Catalysed by aspartyl-tRNA(Asn)/glutamyl-tRNA(Gln) amidotransferase subunit A: gatA (TKV_c05910); aspartyl-tRNA(Asn)/glutamyl-tRNA(Gln) amidotransferase subunit B: gatB (TKV_c05920); aspartyl-tRNA(Asn)/glutamyl-tRNA(Gln) amidotransferase subunit C: gatC (TKV_c05900).
L-Cysteine => L-Cysteinyl-tRNA(Cys). ATP + L-Cysteine + tRNA(Cys) <=> AMP + Diphosphate + L-Cysteinyl-tRNA(Cys) (R03650, EC 6.1.1.16). Catalysed by cysteinyl-tRNA synthetase: cysS (TKV_c20780).
L-Glutamate => L-Glutamyl-tRNA(Gln). ATP + L-Glutamate + tRNA(Gln) <=> AMP + Diphosphate + L-Glutamyl-tRNA(Gln) (R03651, EC 6.1.1.24). Catalysed by nondiscriminating glutamyl-tRNA synthetase: gltX1 (TKV_c20800).
Glutaminyl-tRNA => L-Glutamyl-tRNA(Gln). Glutaminyl-tRNA + L-Glutamate + Orthophosphate + ADP <=> L-Glutamyl-tRNA(Gln) + L-Glutamine + ATP + H2O (R03905, EC 6.3.5.7). Catalysed by aspartyl-tRNA(Asn)/glutamyl-tRNA(Gln) amidotransferase subunit A: gatA; aspartyl-tRNA(Asn)/glutamyl-tRNA(Gln) amidotransferase subunit B: gatB; aspartyl-tRNA(Asn)/glutamyl-tRNA(Gln) amidotransferase subunit C: gatC.
Glycine => Glycyl-tRNA(Gly). ATP + Glycine + tRNA(Gly) <=> AMP + Diphosphate + Glycyl-tRNA(Gly) (R03654, EC 6.1.1.14). Catalysed by glycyl-tRNA synthetase: glyQS (TKV_c10130).
L-Histidine => L-Histidyl-tRNA(His). ATP + L-Histidine + tRNA(His) <=> AMP + Diphosphate + L-Histidyl-tRNA(His) (R03655, EC 6.1.1.21). Catalysed by histidyl-tRNA synthetase: hisS (TKV_c11500).
L-Isoleucine => L-Isoleucyl-tRNA(Ile). ATP + L-Isoleucine + tRNA(Ile) <=> AMP + Diphosphate + L-Isoleucyl-tRNA(Ile) (R03656, EC 6.1.1.5). Catalysed by isoleucyl-tRNA synthetase: ileS (TKV_c14930).
L-Leucine => L-Leucyl-tRNA. ATP + L-Leucine + tRNA(Leu) <=> AMP + Diphosphate + L-Leucyl-tRNA (R03657, EC 6.1.1.4). Catalysed by leucyl-tRNA synthetase: leuS (TKV_c02740).
L-Lysine => L-Lysyl-tRNA. ATP + L-Lysine + tRNA(Lys) <=> AMP + Diphosphate + L-Lysyl-tRNA (R03658, EC 6.1.1.6). Catalysed by lysyl-tRNA synthetase, class II: lysS (TKV_c21130).
L-Methionine => L-Methionyl-tRNA. ATP + L-Methionine + tRNA(Met) <=> AMP + Diphosphate + L-Methionyl-tRNA (R03659, EC 6.1.1.10). Catalysed by methionyl-tRNA synthetase: metG (TKV_c01120).
L-Methionyl-tRNA + 10-Formyltetrahydrofolate <=> Tetrahydrofolate + N-Formylmethionyl-tRNA (R03940, EC 2.1.2.9). Catalysed by methionyl-tRNA formyltransferase: fmt (TKV_c14200).
L-Phenylalanine => L-Phenylalanyl-tRNA(Phe). ATP + L-Phenylalanine + tRNA(Phe) <=> AMP + Diphosphate + L-Phenylalanyl-tRNA(Phe) (R03660, EC 6.1.1.20). Catalysed by phenylalanyl-tRNA synthetase alpha chain: pheS (TKV_c15850); phenylalanyl-tRNA synthetase beta chain: pheT (TKV_c15840).
L-Proline => L-Prolyl-tRNA(Pro). ATP + L-Proline + tRNA(Pro) <=> AMP + Diphosphate + L-Prolyl-tRNA(Pro) (R03661, EC 6.1.1.15). Catalysed by prolyl-tRNA synthetase: proS (TKV_c20820).
L-Serine => L-Seryl-tRNA(Ser). ATP + L-Serine + tRNA(Ser) <=> AMP + Diphosphate + L-Seryl-tRNA(Ser) (R03662, EC 6.1.1.11). Catalysed by seryl-tRNA synthetase: serS (TKV_c00270).
L-Threonine => L-Threonyl-tRNA(Thr). ATP + L-Threonine + tRNA(Thr) <=> AMP + Diphosphate + L-Threonyl-tRNA(Thr) (R03663, EC 6.1.1.3). Catalysed by threonyl-tRNA synthetase: thrS (TKV_c15920).
L-Tryptophan => L-Tryptophanyl-tRNA(Trp). ATP + L-Tryptophan + tRNA(Trp) <=> AMP + Diphosphate + L-Tryptophanyl-tRNA(Trp) (R03664, EC 6.1.1.2). Catalysed by tryptophanyl-tRNA synthetase: trpS (TKV_c13690).
L-Valine => L-Valyl-tRNA(Val). ATP + L-Valine + tRNA(Val) <=> AMP + Diphosphate + L-Valyl-tRNA(Val) (R03665, EC 6.1.1.9). Catalysed by valyl-tRNA synthetase: valS (TKV_c08040).
L-Aspartate => L-Aspartyl-tRNA(Asp). tRNA(Asp) + L-Aspartate + ATP <=> L-Aspartyl-tRNA(Asp) + Diphosphate + AMP (R05577, EC 6.1.1.12). Catalysed by aspartyl-tRNA synthetase: aspS (TKV_c11510).
L-Glutamate => L-Glutamyl-tRNA(Glu). tRNA(Glu) + L-Glutamate + ATP <=> L-Glutamyl-tRNA(Glu) + Diphosphate + AMP (R05578, EC 6.1.1.17, 6.1.1.24). Catalysed by glutamyl-tRNA synthetase: gltX2 (TKV_c09590); nondiscriminating glutamyl-tRNA synthetase: gltX1.
L-Serine => L-Seryl-tRNA(Sec). ATP + L-Serine + tRNA(Sec) <=> AMP + Diphosphate + L-Seryl-tRNA(Sec) (R08218, EC 6.1.1.11). Catalysed by seryl-tRNA synthetase: serS.

[Other genes on the map]
trnA2 (TKV_c15750): tRNA-Ala [K14218]
trnA3 (TKV_c20200): tRNA-Ala [K14218]
trnA1 (TKV_c10200): tRNA-Ala [K14218]
trnR3 (TKV_c06090): tRNA-Arg [K14219]
trnR5 (TKV_c18120): tRNA-Arg [K14219]
trnR6 (TKV_c24470): tRNA-Arg [K14219]
trnR2 (TKV_c05630): tRNA-Arg [K14219]
trnR4 (TKV_c06150): tRNA-Arg [K14219]
trnR1 (TKV_c00320): tRNA-Arg [K14219]
trnN1 (TKV_c00590): tRNA-Asn [K14220]
trnN2 (TKV_c16250): tRNA-Asn [K14220]
trnN3 (TKV_c20170): tRNA-Asn [K14220]
trnD1 (TKV_c16030): tRNA-Asp [K14221]
trnD2 (TKV_c20140): tRNA-Asp [K14221]
trnC (TKV_c16000): tRNA-Cys [K14222]
trnQ1 (TKV_c06110): tRNA-Gln [K14223]
trnQ2 (TKV_c09610): tRNA-Gln [K14223]
trnE2 (TKV_c20160): tRNA-Glu [K14224]
trnE1 (TKV_c09600): tRNA-Glu [K14224]
trnE3 (TKV_c21360): tRNA-Glu [K14224]
trnG3 (TKV_c06140): tRNA-Gly [K14225]
trnG4 (TKV_c16010): tRNA-Gly [K14225]
trnG2 (TKV_c06080): tRNA-Gly [K14225]
trnG1 (TKV_c00600): tRNA-Gly [K14225]
trnH (TKV_c06100): tRNA-His [K14226]
trnI (TKV_c20190): tRNA-Ile [K14227]
trnL5 (TKV_c21840): tRNA-Leu [K14228]
trnL3 (TKV_c09010): tRNA-Leu [K14228]
trnL2 (TKV_c06340): tRNA-Leu [K14228]
trnL4 (TKV_c11150): tRNA-Leu [K14228]
trnL1 (TKV_c06130): tRNA-Leu [K14228]
trnK1 (TKV_c06120): tRNA-Lys [K14229]
trnK3 (TKV_c19490): tRNA-Lys [K14229]
trnK2 (TKV_c06160): tRNA-Lys [K14229]
trnM4 (TKV_c21830): tRNA-Met [K14230]
trnM1 (TKV_c16240): tRNA-Met [K14230]
trnM2 (TKV_c20150): tRNA-Met [K14230]
trnM3 (TKV_c21820): tRNA-Met [K14230]
trnF1 (TKV_c16020): tRNA-Phe [K14231]
trnF2 (TKV_c20130): tRNA-Phe [K14231]
trnP3 (TKV_c15110): tRNA-Pro [K14232]
trnP2 (TKV_c08100): tRNA-Pro [K14232]
trnP1 (TKV_c04710): tRNA-Pro [K14232]
trnS1 (TKV_c00280): tRNA-Ser [K14233]
trnS2 (TKV_c00290): tRNA-Ser [K14233]
trnS4 (TKV_c00410): tRNA-Ser [K14233]
trnS3 (TKV_c00400): tRNA-Ser [K14233]
trnT2 (TKV_c20730): tRNA-Thr [K14234]
trnT1 (TKV_c20120): tRNA-Thr [K14234]
trnT3 (TKV_c24200): tRNA-Thr [K14234]
trnW (TKV_c14770): tRNA-Trp [K14235]
trnY1 (TKV_c04730): tRNA-Tyr [K14236]
trnY2 (TKV_c19500): tRNA-Tyr [K14236]
trnV4 (TKV_c16170): tRNA-Val [K14237]
trnV1 (TKV_c04720): tRNA-Val [K14237]
trnV2 (TKV_c16040): tRNA-Val [K14237]
trnV3 (TKV_c16150): tRNA-Val [K14237]
trnU (TKV_c17460): tRNA-Sec [K14238]

The pathway described above: Aminoacyl-tRNA biosynthesis - Thermoanaerobacter kivui
KEGG pathway tki00970
Class: Genetic Information Processing > Translation
